Organism: Aeromonas cavernicola. Proteins placed by automatic annotation (unreviewed entries).

Sub-pathway: pyridoxal 5'-phosphate from pyridoxal
Step 1 of 1: pyridoxal kinase (EC 2.7.1.35). Genes: pdxY (CUC53_01570, A0A2H9U936)
  pyridoxal + ATP = pyridoxal 5'-phosphate + ADP + H(+) [RHEA:10224]

Sub-pathway: pyridoxal 5'-phosphate from pyridoxine 5'-phosphate
Step 1 of 1: pyridoxal 5'-phosphate synthase (EC 1.4.3.5). Genes: pdxH (CUC53_00905, A0A2H9U994)
  pyridoxine 5'-phosphate + O2 = pyridoxal 5'-phosphate + H2O2 [RHEA:15149]
  pyridoxamine 5'-phosphate + O2 + H2O = pyridoxal 5'-phosphate + H2O2 + NH4(+) [RHEA:15817]

Pathway: pyridoxal 5'-phosphate salvage (cofactor metabolism) in Aeromonas cavernicola.
